A KEGG organism pathway
Organism: Pandoraea pnomenusa RB38 (Prokaryotes > Bacteria > Betaproteobacteria > Pandoraea)
Genes are placed on KEGG's reference pathway by orthology. The organism may not use every step.

Genes
  DA70_03765: serine acetyltransferase [K00640; EC 2.3.1.30]
  DA70_06645: serine acetyltransferase [K00640; EC 2.3.1.30]

This pathway is Exopolysaccharide biosynthesis - Pandoraea pnomenusa RB38.
KEGG pathway ppno00543
Class: Metabolism > Glycan biosynthesis and metabolism
